Regulon: LOC104091394 targets
Species: Nicotiana tomentosiformis
Database: PlantRegMap

Genes with the motif in their promoter (618):
LOC104084767, LOC104084776, LOC104084918, LOC104084970, LOC104085022, LOC104085070, LOC104085345, LOC104085346, LOC104085426, LOC104085451, LOC104085536, LOC104085539, LOC104085641, LOC104085718, LOC104085749, LOC104085764, LOC104085841, LOC104085893, LOC104085968, LOC104086011, LOC104086132, LOC104086137, LOC104086190, LOC104086253, LOC104086277,
LOC104086304, LOC104086326, LOC104086387, LOC104086394, LOC104086501, LOC104086511, LOC104086548, LOC104086574, LOC104086805, LOC104086813, LOC104086815, LOC104086911, LOC104086955, LOC104086959, LOC104086969, LOC104087007, LOC104087112, LOC104087154, LOC104087189, LOC104087258, LOC104087316, LOC104087351, LOC104087389, LOC104087424, LOC104087461,
LOC104087550, LOC104087634, LOC104087720, LOC104087726, LOC104087733, LOC104087767, LOC104087781, LOC104087806, LOC104087830, LOC104087943, LOC104087976, LOC104088001, LOC104088122, LOC104088152, LOC104088188, LOC104088237, LOC104088293, LOC104088323, LOC104088399, LOC104088402, LOC104088431, LOC104088432, LOC104088457, LOC104088503, LOC104088523,
LOC104088556, LOC104088626, LOC104088643, LOC104088690, LOC104088703, LOC104088705, LOC104088706, LOC104088932, LOC104088958, LOC104089074, LOC104089273, LOC104089281, LOC104089351, LOC104089492, LOC104089510, LOC104089533, LOC104089569, LOC104089586, LOC104089621, LOC104089651, LOC104089686, LOC104089783, LOC104089890, LOC104089923, LOC104089963,
LOC104089985, LOC104090007, LOC104090051, LOC104090086, LOC104090245, LOC104090275, LOC104090374, LOC104090379, LOC104090454, LOC104090471, LOC104090566, LOC104090585, LOC104090691, LOC104090754, LOC104090783, LOC104090785, LOC104090802, LOC104090881, LOC104090888, LOC104090996, LOC104091002, LOC104091023, LOC104091039, LOC104091042, LOC104091051,
LOC104091098, LOC104091113, LOC104091258, LOC104091373, LOC104091436, LOC104091450, LOC104091517, LOC104091521, LOC104091523, LOC104091612, LOC104091713, LOC104091736, LOC104091832, LOC104091926, LOC104091930, LOC104092024, LOC104092039, LOC104092186, LOC104092214, LOC104092250, LOC104092594, LOC104092682, LOC104092721, LOC104092742, LOC104092800,
LOC104092896, LOC104092909, LOC104092916, LOC104092921, LOC104092923, LOC104093058, LOC104093118, LOC104093199, LOC104093261, LOC104093335, LOC104093441, LOC104093537, LOC104093575, LOC104093634, LOC104093670, LOC104093692, LOC104093693, LOC104093698, LOC104093764, LOC104093765, LOC104093884, LOC104093990, LOC104094004, LOC104094014, LOC104094025,
LOC104094074, LOC104094082, LOC104094117, LOC104094126, LOC104094157, LOC104094192, LOC104094269, LOC104094289, LOC104094296, LOC104094467, LOC104094500, LOC104094580, LOC104094586, LOC104094641, LOC104094656, LOC104094843, LOC104094894, LOC104094922, LOC104095004, LOC104095050, LOC104095127, LOC104095221, LOC104095275, LOC104095318, LOC104095341,
LOC104095376, LOC104095484, LOC104095535, LOC104095545, LOC104095727, LOC104095768, LOC104095801, LOC104095916, LOC104095943, LOC104096056, LOC104096065, LOC104096083, LOC104096125, LOC104096131, LOC104096165, LOC104096220, LOC104096255, LOC104096326, LOC104096374, LOC104096441, LOC104096472, LOC104096524, LOC104096530, LOC104096551, LOC104096559,
LOC104096605, LOC104096757, LOC104096851, LOC104096878, LOC104096901, LOC104096903, LOC104096935, LOC104096979, LOC104097143, LOC104097369, LOC104097379, LOC104097487, LOC104097564, LOC104097640, LOC104097682, LOC104097748, LOC104097764, LOC104097776, LOC104097794, LOC104097805, LOC104097829, LOC104097874, LOC104098063, LOC104098085, LOC104098164,
LOC104098338, LOC104098422, LOC104098525, LOC104098527, LOC104098543, LOC104098563, LOC104098585, LOC104098596, LOC104098680, LOC104098781, LOC104098821, LOC104098832, LOC104098849, LOC104098911, LOC104098912, LOC104099099, LOC104099124, LOC104099158, LOC104099171, LOC104099176, LOC104099246, LOC104099265, LOC104099346, LOC104099387, LOC104099388,
LOC104099405, LOC104099544, LOC104099870, LOC104099874, LOC104099917, LOC104099918, LOC104099971, LOC104099975, LOC104100004, LOC104100090, LOC104100136, LOC104100231, LOC104100276, LOC104100311, LOC104100336, LOC104100628, LOC104100639, LOC104100695, LOC104100716, LOC104100804, LOC104100897, LOC104100936, LOC104101017, LOC104101065, LOC104101072,
LOC104101079, LOC104101103, LOC104101140, LOC104101196, LOC104101244, LOC104101271, LOC104101479, LOC104101537, LOC104101575, LOC104101626, LOC104101949, LOC104101956, LOC104101974, LOC104102033, LOC104102121, LOC104102184, LOC104102259, LOC104102372, LOC104102407, LOC104102813, LOC104102841, LOC104102911, LOC104102927, LOC104102942, LOC104102975,
LOC104103143, LOC104103144, LOC104103152, LOC104103158, LOC104103182, LOC104103199, LOC104103212, LOC104103219, LOC104103320, LOC104103401, LOC104103467, LOC104103563, LOC104103570, LOC104103601, LOC104103689, LOC104103843, LOC104103885, LOC104103953, LOC104103961, LOC104104001, LOC104104035, LOC104104068, LOC104104108, LOC104104287, LOC104104292,
LOC104104332, LOC104104367, LOC104104451, LOC104104452, LOC104104556, LOC104104569, LOC104104578, LOC104104641, LOC104104661, LOC104104700, LOC104104750, LOC104104756, LOC104104783, LOC104104848, LOC104104863, LOC104104867, LOC104104941, LOC104105031, LOC104105097, LOC104105195, LOC104105237, LOC104105371, LOC104105520, LOC104105783, LOC104105853,
LOC104106016, LOC104106019, LOC104106044, LOC104106061, LOC104106159, LOC104106174, LOC104106275, LOC104106282, LOC104106302, LOC104106364, LOC104106442, LOC104106511, LOC104106529, LOC104106585, LOC104106826, LOC104106856, LOC104106859, LOC104106880, LOC104106938, LOC104106950, LOC104106953, LOC104106963, LOC104107028, LOC104107040, LOC104107330,
LOC104107415, LOC104107474, LOC104107486, LOC104107624, LOC104107677, LOC104107699, LOC104107759, LOC104107805, LOC104107814, LOC104107877, LOC104107878, LOC104108033, LOC104108126, LOC104108138, LOC104108144, LOC104108265, LOC104108423, LOC104108536, LOC104108582, LOC104108596, LOC104108627, LOC104108733, LOC104108784, LOC104108786, LOC104108840,
LOC104109031, LOC104109065, LOC104109076, LOC104109207, LOC104109314, LOC104109408, LOC104109537, LOC104109540, LOC104109581, LOC104109582, LOC104109648, LOC104109682, LOC104109767, LOC104109862, LOC104109928, LOC104110003, LOC104110025, LOC104110036, LOC104110059, LOC104110074, LOC104110079, LOC104110173, LOC104110252, LOC104110260, LOC104110383,
LOC104110457, LOC104110701, LOC104110853, LOC104110877, LOC104110914, LOC104111006, LOC104111110, LOC104111200, LOC104111218, LOC104111290, LOC104111308, LOC104111370, LOC104111379, LOC104111496, LOC104111679, LOC104111697, LOC104111799, LOC104111832, LOC104111873, LOC104111917, LOC104112086, LOC104112090, LOC104112132, LOC104112203, LOC104112228,
LOC104112321, LOC104112498, LOC104112618, LOC104112704, LOC104112747, LOC104112807, LOC104112856, LOC104112952, LOC104112990, LOC104112999, LOC104113039, LOC104113221, LOC104113249, LOC104113314, LOC104113356, LOC104113499, LOC104113587, LOC104113595, LOC104113715, LOC104113718, LOC104113730, LOC104113759, LOC104113926, LOC104114042, LOC104114052,
LOC104114054, LOC104114093, LOC104114137, LOC104114139, LOC104114179, LOC104114347, LOC104114378, LOC104114420, LOC104114523, LOC104114656, LOC104114706, LOC104114727, LOC104114732, LOC104114791, LOC104114813, LOC104114874, LOC104114905, LOC104114909, LOC104115013, LOC104115019, LOC104115113, LOC104115121, LOC104115127, LOC104115172, LOC104115196,
LOC104115206, LOC104115209, LOC104115252, LOC104115284, LOC104115341, LOC104115402, LOC104115471, LOC104115697, LOC104115718, LOC104115766, LOC104115792, LOC104116017, LOC104116046, LOC104116064, LOC104116154, LOC104116181, LOC104116223, LOC104116279, LOC104116316, LOC104116481, LOC104116533, LOC104116573, LOC104116680, LOC104116731, LOC104116753,
LOC104116760, LOC104116782, LOC104116859, LOC104116886, LOC104116985, LOC104117065, LOC104117166, LOC104117172, LOC104117455, LOC104117593, LOC104117625, LOC104117693, LOC104118001, LOC104118095, LOC104118235, LOC104118261, LOC104118274, LOC104118304, LOC104118446, LOC104118505, LOC104118562, LOC104118572, LOC104118600, LOC104118706, LOC104118719,
LOC104118734, LOC104118755, LOC104118896, LOC104119011, LOC104119053, LOC104119284, LOC104119374, LOC104119424, LOC104119460, LOC104119479, LOC104119485, LOC104119514, LOC104119582, LOC104119600, LOC104119605, LOC104119713, LOC104119729, LOC104119768, LOC104119931, LOC104120094, LOC104120125, LOC104120166, LOC104120179, LOC104120448, LOC104120468,
LOC104120492, LOC104120567, LOC104120744, LOC104120832, LOC104120895, LOC104120989, LOC104121166, LOC104121187, LOC104121189, LOC104121212, LOC104121273, LOC104121292, LOC104121319, LOC104121616, LOC104121630, LOC104121672, TRNAG-UCC, TRNAP-UGG
